FAD biosynthesis in Acidihalobacter prosperus

Class: Cofactor biosynthesis. Proteins placed by automatic annotation (unreviewed entries).

Sub-pathway: FAD from FMN
Step 1 of 1: FAD synthase (EC 2.7.7.2); riboflavin kinase (EC 2.7.1.26). Genes: Thpro_021826 (A0A1A6C4L2)
  FMN + ATP + H(+) = FAD + diphosphate [RHEA:17237]
  riboflavin + ATP = FMN + ADP + H(+) [RHEA:14357]
